Diaphorobacter sp. HDW4A
========================

Carbohydrate-active enzymes of this genome, by CAZy family (locus or protein name [GenBank protein]).
Taxonomy ID: 2714924
Lineage: cellular organisms; Bacteria; Pseudomonadati; Pseudomonadota; Betaproteobacteria; Burkholderiales; Comamonadaceae; Diaphorobacter; unclassified Diaphorobacter
Glycoside Hydrolases (GH) in 18 proteins; GlycosylTransferases (GT) in 42 proteins; Polysaccharide Lyases (PL) in 1 proteins; Carbohydrate Esterases (CE) in 2 proteins; Carbohydrate-Binding Modules (CBM) in 7 proteins

GH3 (1): G7047_01240 (NagZ) [QIL78697.1]
GH15 (1): G7047_19740 [QIL83990.1]
GH23 (5): G7047_18930 [QIL83979.1]; G7047_06455 [QIL79582.1]; G7047_17080 [QIL81431.1]; G7047_19700 [QIL81898.1]; G7047_16125 [QIL81267.1]
GH23+CBM50 (1): G7047_07410 [QIL79749.1]
GH24 (3): G7047_29300 [QIL83578.1]; G7047_19315 (fragment) [QIL81825.1]; G7047_13605 [QIL80825.1]
GH102 (1): G7047_26020 [QIL83009.1]
GH103 (2): G7047_03845 [QIL83683.1]; G7047_07710 [QIL79805.1]
GHnc (4): G7047_30465 [QIL84344.1]; G7047_02395 [QIL78905.1]; G7047_10720 [QIL83824.1]; G7047_07180 (MltG) [QIL79710.1]
GT2 (11): G7047_18810 [QIL81738.1]; G7047_00395 [QIL78547.1]; G7047_06130 [QIL79529.1]; G7047_19445 [QIL81851.1]; G7047_01290 [QIL78706.1]; G7047_18290 [QIL81644.1]; G7047_21160 [QIL82159.1]; G7047_25080 [QIL82850.1]; G7047_14470 [QIL80966.1]; G7047_26370 [QIL83072.1]; G7047_16375 [QIL81313.1]
GT2+GT2 (1): G7047_00390 [QIL78546.1]
GT2+GT4 (2): G7047_19450 [QIL81852.1]; G7047_07250 (fragment) [QIL79722.1]
GT4 (3): G7047_25075 [QIL82849.1]; G7047_21200 (fragment) [QIL82166.1]; G7047_18265 [QIL81639.1]
GT4+GT2 (1): G7047_18260 (fragment) [QIL83967.1]
GT4+GT4+GT4 (1): G7047_18310 (fragment) [QIL81648.1]
GT19 (1): G7047_12680 (LpxB) [QIL80659.1]
GT20 (1): G7047_19745 (OtsA) [QIL81906.1]
GT28 (2): G7047_27935 (MurG) [QIL83347.1]; G7047_03030 [QIL83661.1]
GT30 (1): G7047_10325 [QIL83815.1]
GT51 (5): G7047_09250 [QIL80067.1]; G7047_26795 (PbpC) [QIL84124.1]; G7047_01030 (PbpC) [QIL78658.1]; G7047_28045 (MtgA) [QIL83368.1]; G7047_18160 [QIL83964.1]
GT104 (1): G7047_04515 (EarP) [QIL79249.1]
GT119 (2): G7047_27930 (FtsW) [QIL83346.1]; G7047_28075 (RodA) [QIL83374.1]
GT121 (1): G7047_25070 [QIL84090.1]
GT139 (1): G7047_21190 [QIL82164.1]
GTnc (3): G7047_21175 [QIL82161.1]; G7047_07240 [QIL79720.1]; G7047_25085 [QIL84091.1]
GTnc+GT4 (1): G7047_26780 [QIL83148.1]
PL1 (1): G7047_20745 (fragment) [QIL84011.1]
CE4 (1): G7047_01850 (PuuE) [QIL78812.1]
CE11 (1): G7047_27965 [QIL83353.1]
CBM13 (1): G7047_28805 [QIL83498.1]
CBM50 (4): G7047_00805 [QIL78619.1]; G7047_19590 (LysM) [QIL81878.1]; G7047_25860 [QIL82981.1]; G7047_02100 [QIL78857.1]
CBMnc (1): G7047_03965 [QIL79161.1]